Propanoate metabolism - Nocardia tengchongensis
KEGG pathway ntc00640
Organism: Nocardia tengchongensis (Prokaryotes > Bacteria > Actinomycetota > Nocardia)
Genes are placed on KEGG's reference pathway by orthology. The organism may not use every step.
Class: Metabolism > Carbohydrate metabolism

[Propanoyl-CoA metabolism, propanoyl-CoA => succinyl-CoA (module M00741, complete in this genome)]
1) Propanoyl-CoA => (S)-Methylmalonyl-CoA. ATP + Propanoyl-CoA + HCO3- <=> ADP + Orthophosphate + (S)-Methylmalonyl-CoA (R01859, EC 6.4.1.3). Catalysed by acetyl-CoA/propionyl-CoA/long-chain acyl-CoA carboxylase, biotin carboxylase, biotin carboxyl carrier protein: KHQ06_00560, KHQ06_30060; acetyl-CoA/propionyl-CoA carboxylase carboxyl transferase subunit: KHQ06_15835; propionyl-CoA/long-chain acyl-CoA carboxylase carboxyl transferase subunit: KHQ06_00585.
2) (S)-Methylmalonyl-CoA <=> (R)-Methylmalonyl-CoA. (R)-Methylmalonyl-CoA <=> (S)-Methylmalonyl-CoA (R02765, EC 5.1.99.1). Catalysed by methylmalonyl-CoA/ethylmalonyl-CoA epimerase: mce (KHQ06_37960).
3) (R)-Methylmalonyl-CoA <=> Succinyl-CoA (R00833, EC 5.4.99.2). Catalysed by methylmalonyl-CoA mutase: scpA (KHQ06_26505).

[Further reactions]
* Propanoyl-CoA <=> Propenoyl-CoA. Propanoyl-CoA + Oxygen <=> Propenoyl-CoA + Hydrogen peroxide (R12356, EC 1.3.3.6). Catalysed by acyl-CoA oxidase: KHQ06_21095, KHQ06_29720.
* Propenoyl-CoA <=> 3-Hydroxypropionyl-CoA. 3-Hydroxypropionyl-CoA <=> Propenoyl-CoA + H2O (R03045, EC 4.2.1.17). Catalysed by enoyl-CoA hydratase: KHQ06_00230, KHQ06_34705; 3-hydroxyacyl-CoA dehydrogenase / enoyl-CoA hydratase / 3-hydroxybutyryl-CoA epimerase: KHQ06_07385.
* 3-Oxopropanoate => Acetyl-CoA. 3-Oxopropanoate + CoA + NAD+ <=> Acetyl-CoA + CO2 + NADH + H+ (R00705, EC 1.2.1.18, 1.2.1.27). Catalysed by malonate-semialdehyde dehydrogenase (acetylating) / methylmalonate-semialdehyde dehydrogenase: KHQ06_00250, KHQ06_32755.
* 3-Oxopropanoate => Acetyl-CoA. 3-Oxopropanoate + CoA + NADP+ <=> Acetyl-CoA + CO2 + NADPH + H+ (R00706, EC 1.2.1.18). Catalysed by malonate-semialdehyde dehydrogenase (acetylating) / methylmalonate-semialdehyde dehydrogenase: KHQ06_00250, KHQ06_32755.
* 2-Methylcitrate => (Z)-But-2-ene-1,2,3-tricarboxylate. 2-Methylcitrate <=> (Z)-But-2-ene-1,2,3-tricarboxylate + H2O (R04424, EC 4.2.1.79). Catalysed by 2-methylcitrate dehydratase: KHQ06_36295.
* (2S,3R)-3-Hydroxybutane-1,2,3-tricarboxylate <=> Succinate. (2S,3R)-3-Hydroxybutane-1,2,3-tricarboxylate <=> Pyruvate + Succinate (R00409, EC 4.1.3.30). Catalysed by methylisocitrate lyase: prpB (KHQ06_36290).
* Propanoyl-CoA <=> Propionyladenylate. Propionyladenylate + CoA <=> AMP + Propanoyl-CoA (R00926, EC 6.2.1.1, 6.2.1.17). Catalysed by acetyl-CoA synthetase: KHQ06_14660, acsA (KHQ06_23690); propionyl-CoA synthetase: KHQ06_02670.
* Propionyladenylate <=> Propanoate. ATP + Propanoate <=> Diphosphate + Propionyladenylate (R01354, EC 6.2.1.1, 6.2.1.17). Catalysed by acetyl-CoA synthetase: KHQ06_14660, acsA; propionyl-CoA synthetase: KHQ06_02670.
* Thiamin diphosphate + 2-Oxobutanoate => 2-(alpha-Hydroxypropyl)thiamine diphosphate. 2-Oxobutanoate + Thiamin diphosphate <=> 2-(alpha-Hydroxypropyl)thiamine diphosphate + CO2 (R10996, EC 1.2.4.4). Catalysed by 2-oxoisovalerate dehydrogenase E1 component subunit alpha: pdhA (KHQ06_00345); 2-oxoisovalerate dehydrogenase E1 component: KHQ06_28265.
* 2-(alpha-Hydroxypropyl)thiamine diphosphate + Enzyme N6-(lipoyl)lysine <=> Enzyme N6-(S-propyldihydrolipoyl)lysine + Thiamin diphosphate (R10997, EC 1.2.4.4). Catalysed by 2-oxoisovalerate dehydrogenase E1 component subunit alpha: pdhA; 2-oxoisovalerate dehydrogenase E1 component: KHQ06_28265.
* Enzyme N6-(S-propyldihydrolipoyl)lysine => Enzyme N6-(dihydrolipoyl)lysine + Propanoyl-CoA. Propanoyl-CoA + Enzyme N6-(dihydrolipoyl)lysine <=> CoA + Enzyme N6-(S-propyldihydrolipoyl)lysine (R10998, EC 2.3.1.168). Catalysed by 2-oxoisovalerate dehydrogenase E2 component (dihydrolipoyl transacylase): KHQ06_00355.
* Enzyme N6-(dihydrolipoyl)lysine => Enzyme N6-(lipoyl)lysine. Enzyme N6-(dihydrolipoyl)lysine + NAD+ <=> Enzyme N6-(lipoyl)lysine + NADH + H+ (R07618, EC 1.8.1.4). Catalysed by dihydrolipoyl dehydrogenase: lpdA (KHQ06_03760), lpdA (KHQ06_16515).
* Propanoate <=> Propanoyl phosphate. ATP + Propanoate <=> ADP + Propanoyl phosphate (R01353, EC 2.7.2.1). Catalysed by acetate kinase: KHQ06_04280.
* beta-Alanine <=> 3-Oxopropanoate. beta-Alanine + 2-Oxoglutarate <=> 3-Oxopropanoate + L-Glutamate (R00908, EC 2.6.1.19). Catalysed by 4-aminobutyrate aminotransferase / (S)-3-amino-2-methylpropionate transaminase / 5-aminovalerate transaminase: gabT (KHQ06_29830).
* Acetyl-CoA => Malonyl-CoA. ATP + Acetyl-CoA + HCO3- <=> ADP + Orthophosphate + Malonyl-CoA (R00742, EC 6.4.1.2). Catalysed by acetyl-CoA carboxylase, biotin carboxylase subunit: KHQ06_27380; acetyl-CoA carboxylase biotin carboxyl carrier protein: KHQ06_27385; acetyl-CoA/propionyl-CoA/long-chain acyl-CoA carboxylase, biotin carboxylase, biotin carboxyl carrier protein: KHQ06_00560, KHQ06_30060; acetyl-CoA/propionyl-CoA carboxylase carboxyl transferase subunit: KHQ06_15835.
* (S)-Methylmalonate semialdehyde => Propanoyl-CoA. (S)-Methylmalonate semialdehyde + CoA + NAD+ <=> Propanoyl-CoA + CO2 + NADH + H+ (R00935, EC 1.2.1.27). Catalysed by malonate-semialdehyde dehydrogenase (acetylating) / methylmalonate-semialdehyde dehydrogenase: KHQ06_00250, KHQ06_32755.
* Succinate <=> Succinyl-CoA. ATP + Succinate + CoA <=> ADP + Orthophosphate + Succinyl-CoA (R00405, EC 6.2.1.5). Catalysed by succinyl-CoA synthetase alpha subunit: sucD (KHQ06_10310); succinyl-CoA synthetase beta subunit: sucC (KHQ06_10305).

[Modules complete in this genome]
* Propanoyl-CoA metabolism, propanoyl-CoA => succinyl-CoA (M00741)
* Methylcitrate cycle (M00982)
